LPS core biosynthesis in Methylobacterium symbioticum

Class: Bacterial outer membrane biogenesis. Proteins placed by automatic annotation (unreviewed entries).

Member: lipid IVA 3-deoxy-D-manno-octulosonic acid transferase (EC 2.4.99.12). Genes: waaA (MET9862_01592, A0A509EA64)
  lipid IVA (E. coli) + CMP-3-deoxy-beta-D-manno-octulosonate = alpha-Kdo-(2->6)-lipid IVA (E. coli) + CMP + H(+) [RHEA:28066]
